D-Alanine metabolism in Streptococcus vulneris
Subsystem of 2853160.3 (emmamglass/ProbioticsAndWomensHealth), a genome-scale metabolic model of Streptococcus vulneris. It holds 3 reactions and 6 genes.
The model file names no subsystems; reactions are grouped by the subsystem or pathway that their identifiers have in BiGG, VMH, KEGG or MetaCyc, so a group may be only a fragment of its pathway.
Identifiers like ckp:ckrop_1741 are KEGG genes, often of other species, which seem to stand in for this genome's matching genes.

- L-Alanine <-> D-Alanine in the cytosol. ALAR (EC 5.1.1.1), encoded by ckp:ckrop_1741 or smb:smi_0593.
- D-Alanine + (Ribitol phosphate)n + ATP <-> O-D-Alanyl-poly(ribitol phosphate) + PPi + AMP + H+ in the cytosol. D-Alanine:poly(ribitol phosphate) ligase (AMP-forming) (EC 6.1.1.13), encoded by spn:SP_2174 or sgw:D7D53_09400.
- ATP + 2 D-Alanine -> ADP + Phosphate + H+ + Ala-Ala in the cytosol. ALAALAr (EC 6.3.2.4), encoded by ssb:SSUBM407_0477 or sgw:D7D53_06150.